Fatty acid beta-oxidation in Labedella populi

Class: Lipid metabolism. Proteins placed by automatic annotation (unreviewed entries).

Member: 3-hydroxyacyl-CoA dehydrogenase (EC 1.1.1.35). Genes: ELQ92_10585 (A0A444QBN8)
  a (3S)-3-hydroxyacyl-CoA + NAD(+) = a 3-oxoacyl-CoA + NADH + H(+) [RHEA:22432]
